Phosphatidylcholine biosynthesis in Puccinia striiformis

Class: Phospholipid metabolism. Proteins placed by automatic annotation (unreviewed entries).

Member: phosphatidyl-N-methylethanolamine N-methyltransferase (EC 2.1.1.71). Genes: PSTT_10764 (A0A2S4V3D3)
  a 1,2-diacyl-sn-glycero-3-phospho-N-methylethanolamine + S-adenosyl-L-methionine = a 1,2-diacyl-sn-glycero-3-phospho-N,N-dimethylethanolamine + S-adenosyl-L-homocysteine + H(+) [RHEA:32735]
  a 1,2-diacyl-sn-glycero-3-phospho-N,N-dimethylethanolamine + S-adenosyl-L-methionine = a 1,2-diacyl-sn-glycero-3-phosphocholine + S-adenosyl-L-homocysteine + H(+) [RHEA:32739]
Other members. Genes: PSHT_07852 (A0A2S4VUA1)
